A KEGG organism pathway
Organism: Corynebacterium incognitum (Prokaryotes > Bacteria > Actinomycetota > Corynebacterium)
Projected from a reference pathway through KEGG orthologs, so not all of it need apply to this organism.
Only part of this genome's gene assignments is listed here.

Genes
H0194_05845: peptidylprolyl isomerase [K03767; EC 5.2.1.8]

Name of this pathway: Viral life cycle - HIV-1 - Corynebacterium incognitum
KEGG pathway cik03250
Class: Genetic Information Processing > Information processing in viruses
